A KEGG organism pathway
Organism: Mytilus californianus (California mussel) (Eukaryotes > Animals > other Protostomes > Mollusks)
Derived from the reference map by orthology, which does not show that the pathway is active here.

Genes:
  127709184: ribonuclease H1-like [K03469; EC 3.1.26.4]
  127713093: replication protein A 70 kDa DNA-binding subunit-like [K07466]
  127708579: proliferating cell nuclear antigen-like [K04802]
  127700925: flap endonuclease 1-like [K04799; EC 3.1.-.-]
  127709657: DNA ligase 1-like [K10747; EC 6.5.1.1, 6.5.1.6, 6.5.1.7]
  127738037: DNA polymerase alpha catalytic subunit-like [K02320; EC 2.7.7.7]
  127738175: DNA polymerase alpha subunit B-like [K02321]
  127718709: DNA primase small subunit-like [K02684; EC 2.7.7.102]
  127735247: DNA primase large subunit-like [K02685]
  127706028: DNA polymerase delta catalytic subunit-like [K02327; EC 2.7.7.7]
  127709248: DNA polymerase delta subunit 2-like [K02328]
  127710877: DNA polymerase delta subunit 4-like [K03505]
  127700636: DNA polymerase epsilon catalytic subunit A-like [K02324; EC 2.7.7.7]
  127738786: DNA polymerase epsilon subunit 2-like [K02325; EC 2.7.7.7]
  127729761: DNA polymerase epsilon subunit 3-like [K02326; EC 2.7.7.7]
  127739359: DNA polymerase epsilon subunit 4-like [K03506; EC 2.7.7.7]
  127704900: DNA replication licensing factor mcm2-like [K02540; EC 5.6.2.3]
  127702936: DNA replication licensing factor mcm4-A-like [K02212; EC 5.6.2.3]
  127698861: DNA replication licensing factor mcm5-like [K02209; EC 5.6.2.3]
  127729600: zygotic DNA replication licensing factor mcm6-like isoform X1 [K02542; EC 5.6.2.3]
  127738929: DNA replication licensing factor mcm7-like [K02210; EC 5.6.2.3]
  127727049: replication protein A 32 kDa subunit-like [K10739]
  127712229: replication factor C subunit 2-like [K10755]
  127737944: replication factor C subunit 4-like [K10755]
  127712088: replication factor C subunit 5-like isoform X1 [K10756]
  127714146: replication factor C subunit 3-like [K10756]
  127729627: ribonuclease H2 subunit A-like [K10743; EC 3.1.26.4]

The pathway described above: DNA replication - Mytilus californianus (California mussel)
KEGG pathway mcaf03030
Class: Genetic Information Processing > Replication and repair
